Organism: Bacillus cereus ATCC 14579. Proteins placed by automatic annotation (unreviewed entries).

Sub-pathway: (S)-malate from isocitrate
Step 2 of 2: malate synthase (EC 2.3.3.9). Genes: BC_1127 (Q81GR0)
  glyoxylate + acetyl-CoA + H2O = (S)-malate + CoA + H(+) [RHEA:18181]

Pathway: glyoxylate cycle (carbohydrate metabolism) in Bacillus cereus ATCC 14579.
